Organism: Paramaledivibacter caminithermalis DSM 15212. Proteins placed by automatic annotation (unreviewed entries).

Sub-pathway: sirohydrochlorin from precorrin-2
Step 1 of 1: precorrin-2 dehydrogenase (EC 1.3.1.76). Genes: SAMN02745912_01292 (A0A1M6MKW7)
  precorrin-2 + NAD(+) = sirohydrochlorin + NADH + 2 H(+) [RHEA:15613]

Pathway: siroheme biosynthesis (porphyrin-containing compound metabolism) in Paramaledivibacter caminithermalis DSM 15212.
